Organism: Streptomyces candidus. Proteins placed by automatic annotation (unreviewed entries).

Sub-pathway: UDP-N-acetyl-alpha-D-glucosamine from N-acetyl-alpha-D-glucosamine 1-phosphate
Step 1 of 1: UDP-N-acetylglucosamine diphosphorylase (EC 2.7.7.23); glucosamine-1-phosphate N-acetyltransferase (EC 2.3.1.157). Genes: glmU (HNQ79_001881, A0A7X0HFB1)
  N-acetyl-alpha-D-glucosamine 1-phosphate + UTP + H(+) = UDP-N-acetyl-alpha-D-glucosamine + diphosphate [RHEA:13509]
  alpha-D-glucosamine 1-phosphate + acetyl-CoA = N-acetyl-alpha-D-glucosamine 1-phosphate + CoA + H(+) [RHEA:13725]

Pathway: UDP-N-acetyl-alpha-D-glucosamine biosynthesis (nucleotide-sugar biosynthesis) in Streptomyces candidus.
